Porphyrin metabolism - Bizionia sp. M204
KEGG pathway bia00860
Organism: Bizionia sp. M204 (Prokaryotes > Bacteria > Bacteroidota > Bizionia)
The steps and any description are KEGG's general ones. This genome's genes are matched to them by orthology.
Class: Metabolism > Metabolism of cofactors and vitamins

## Heme biosynthesis, plants and bacteria, glutamate => heme (module M00121, complete in this genome)
(1) L-Glutamate => L-Glutamyl-tRNA(Glu). tRNA(Glu) + L-Glutamate + ATP <=> L-Glutamyl-tRNA(Glu) + Diphosphate + AMP (R05578, EC 6.1.1.17). Catalysed by glutamyl-tRNA synthetase: GMA17_12965.
(2) L-Glutamyl-tRNA(Glu) => (S)-4-Amino-5-oxopentanoate. L-Glutamyl-tRNA(Glu) + NADPH + H+ <=> (S)-4-Amino-5-oxopentanoate + tRNA(Glu) + NADP+ (R04109, EC 1.2.1.70). Catalysed by glutamyl-tRNA reductase: hemA (GMA17_12345).
(3) (S)-4-Amino-5-oxopentanoate => 5-Aminolevulinate. 5-Aminolevulinate <=> (S)-4-Amino-5-oxopentanoate (R02272, EC 5.4.3.8). Catalysed by glutamate-1-semialdehyde 2,1-aminomutase: hemL (GMA17_09325).
(4) 5-Aminolevulinate => Porphobilinogen. 2 5-Aminolevulinate <=> Porphobilinogen + 2 H2O (R00036, EC 4.2.1.24). Catalysed by porphobilinogen synthase: hemB (GMA17_12375).
(5) Porphobilinogen => Hydroxymethylbilane. 4 Porphobilinogen + H2O <=> Hydroxymethylbilane + 4 Ammonia (R00084, EC 2.5.1.61). Catalysed by hydroxymethylbilane synthase: hemC (GMA17_12350).
(6) Hydroxymethylbilane => Uroporphyrinogen III. Hydroxymethylbilane <=> Uroporphyrinogen III + H2O (R03165, EC 4.2.1.75). Catalysed by uroporphyrinogen-III synthase: GMA17_11345.
(7) Uroporphyrinogen III => Coproporphyrinogen III. Uroporphyrinogen III <=> Coproporphyrinogen III + 4 CO2 (R03197, EC 4.1.1.37). Catalysed by uroporphyrinogen decarboxylase: hemE (GMA17_12355).
(8) Coproporphyrinogen III => Protoporphyrinogen IX. Coproporphyrinogen III + Oxygen <=> Protoporphyrinogen IX + 2 CO2 + 2 H2O (R03220, EC 1.3.3.3). Catalysed by coproporphyrinogen III oxidase: hemF (GMA17_12365). Alternatively: Coproporphyrinogen III + 2 S-Adenosyl-L-methionine <=> Protoporphyrinogen IX + 2 CO2 + 2 L-Methionine + 2 5'-Deoxyadenosine (R06895, EC 1.3.98.3). Catalysed by oxygen-independent coproporphyrinogen III oxidase: hemN (GMA17_07210).
(9) Protoporphyrinogen IX => Protoporphyrin. Protoporphyrinogen IX + 3 Acceptor <=> Protoporphyrin + 3 Reduced acceptor (R12605, EC 1.3.99.-). Catalysed by protoporphyrinogen IX oxidase: GMA17_12325.
(10) Protoporphyrin => Heme. Protoporphyrin + Fe2+ <=> Heme + 2 H+ (R00310, EC 4.98.1.1). Catalysed by protoporphyrin/coproporphyrin ferrochelatase: GMA17_12335.

## Further reactions
* Cob(II)yrinate a,c diamide => Adenosyl cobyrinate a,c diamide. 2 ATP + 2 Cob(II)yrinate a,c diamide + [Reduced NADPH---hemoprotein reductase] <=> 2 Triphosphate + 2 Adenosyl cobyrinate a,c diamide + [Oxidized NADPH---hemoprotein reductase] (R12184, EC 2.5.1.17). Catalysed by cob(I)alamin adenosyltransferase: GMA17_08200.
* Coproporphyrin III => Fe-coproporphyrin III. Fe-coproporphyrin III + 2 H+ <=> Coproporphyrin III + Fe2+ (R11329, EC 4.99.1.9). Catalysed by protoporphyrin/coproporphyrin ferrochelatase: GMA17_12335.
* Cob(I)yrinate a,c diamide => Adenosyl cobyrinate a,c diamide. Cob(I)yrinate a,c diamide + ATP <=> Adenosyl cobyrinate a,c diamide + Triphosphate (R05220, EC 2.5.1.17). Catalysed by cob(I)alamin adenosyltransferase: GMA17_08200.
* Uroporphyrinogen I => Coproporphyrinogen I. Uroporphyrinogen I <=> Coproporphyrinogen I + 4 CO2 (R04972, EC 4.1.1.37). Catalysed by uroporphyrinogen decarboxylase: hemE.
* Protoporphyrin => Magnesium protoporphyrin. ATP + Protoporphyrin + Magnesium cation + H2O <=> ADP + Orthophosphate + Magnesium protoporphyrin + 2 H+ (R03877, EC 6.6.1.1). Catalysed by magnesium chelatase subunit I: GMA17_07090.
* Heme => Heme O. Heme + H2O + trans,trans-Farnesyl diphosphate <=> Heme O + Diphosphate (R07411, EC 2.5.1.141). Catalysed by heme o synthase: cyoE (GMA17_14975).
* Heme O => Heme A. Heme O + H2O + 2 Acceptor <=> Heme A + 2 Reduced acceptor (R07412, EC 1.17.99.9). Catalysed by heme a synthase: GMA17_01880.
* Cob(I)alamin => Cobamide coenzyme. ATP + Cob(I)alamin <=> Triphosphate + Cobamide coenzyme (R01492, EC 2.5.1.17). Catalysed by cob(I)alamin adenosyltransferase: GMA17_08200.
* Cobinamide => Adenosyl cobinamide. ATP + Cobinamide <=> Triphosphate + Adenosyl cobinamide (R07268, EC 2.5.1.17). Catalysed by cob(I)alamin adenosyltransferase: GMA17_08200.

## Modules complete in this genome
* Heme biosynthesis, plants and bacteria, glutamate => heme (M00121)
